Organism: Candidatus Paceibacterota bacterium, genome GCA_030583745.1 (Other_Bacteria); 1 of 24 orthologous groups of one pathway present.

- PduO, Cob(II)alamin adenosyltransferase (COG2096; EC 2.5.1.17): QY304_02555 (WKZ26255.1, 183 aa)
Not found in this genome: CysG (COG0007), CobF (COG2243), CobJ (COG1010), CobM (COG2875), CobK (COG2099), CobL (COG2241), CobL (COG2242), CobH (COG2082), CobB (COG1797), CobN (COG1429), CobT2 (COG4547), BtuR (COG2109), CobQ (COG1492), CbiB (COG1270), CobY (COG2266), CobU (COG2087), CobS (COG0368), CbiK (COG4822), SirB (COG2138), CbiG (COG2073), CbiD (COG1903), CobT (COG2038), CbiZ (COG1865)

Pathway or system: Cobalamine/B12 biosynthesis.
